One subsystem of EMBL GEMs Octadecabacter temperatus SB1, a genome-scale metabolic model of Octadecabacter temperatus SB1: 3 reactions and 2 genes.
The model file names no subsystems; reactions are grouped by the subsystem or pathway that their identifiers have in BiGG, VMH, KEGG or MetaCyc, so a group may be only a fragment of its pathway.

reaction | equation | compartment | EC | gene rule | PMID
B-ketoacyl synthetase (octadecanoate) | Acetyl-CoA + 23 H+ + 8 Malonyl-CoA + 16 NADPH => 8 CO2 + 9 CoA + 7 H2O + 16 NADP+ + Octadecanoate (n-C18:0) | cytosol | 2.3.1.41 | WP_049834260.1 and WP_049834709.1 | -
B-ketoacyl synthetase (n-C18:1) | Acetyl-CoA + 22 H+ + 8 Malonyl-CoA + 15 NADPH => 8 CO2 + 9 CoA + 7 H2O + 15 NADP+ + Octadecenoate (n-C18:1) | cytosol | - | WP_049834260.1 and WP_049834709.1 | -
B-ketoacyl synthetase (n-C16:1) | Acetyl-CoA + 19 H+ + 7 Malonyl-CoA + 13 NADPH => 7 CO2 + 8 CoA + 6 H2O + Hexadecenoate (n-C16:1) + 13 NADP+ | cytosol | - | WP_049834260.1 and WP_049834709.1 | -

Subsystem: Fatty acid synthesis